Protein lipoylation via endogenous pathway in Streptomyces spinoverrucosus

Class: Protein modification. Proteins placed by automatic annotation (unreviewed entries).

Sub-pathway: protein N(6)-(lipoyl)lysine from octanoyl-[acyl-carrier-protein]
Step 1 of 2: lipoyl(octanoyl) transferase (EC 2.3.1.181). Genes: lipB (SSP24_65150, A0A4Y3VT79)
  octanoyl-[ACP] + L-lysyl-[protein] = N(6)-octanoyl-L-lysyl-[protein] + holo-[ACP] + H(+) [RHEA:17665]
Step 2 of 2: lipoyl synthase (EC 2.8.1.8). Genes: lipA (SSP24_65160, A0A4Y3VSV0)
  [[Fe-S] cluster scaffold protein carrying a second [4Fe-4S](2+) cluster] + N(6)-octanoyl-L-lysyl-[protein] + 2 oxidized [2Fe-2S]-[ferredoxin] + 2 S-adenosyl-L-methionine + 4 H(+) = [[Fe-S] cluster scaffold protein] + N(6)-[(R)-dihydrolipoyl]-L-lysyl-[protein] + 4 Fe(3+) + 2 hydrogen sulfide + 2 5'-deoxyadenosine + 2 L-methionine + 2 reduced [2Fe-2S]-[ferredoxin] [RHEA:16585]
